IMP biosynthesis via de novo pathway in Pseudomonas flexibilis

Class: Purine metabolism. Proteins placed by automatic annotation (unreviewed entries).

Sub-pathway: IMP from 5-formamido-1-(5-phospho-D-ribosyl)imidazole-4-carboxamide
Step 1 of 1: IMP cyclohydrolase (EC 3.5.4.10); phosphoribosylaminoimidazolecarboxamide formyltransferase (EC 2.1.2.3). Genes: purH (PT85_09845, A0A0B3BYP0)
  IMP + H2O = 5-formamido-1-(5-phospho-D-ribosyl)imidazole-4-carboxamide [RHEA:18445]
  (6R)-10-formyltetrahydrofolate + 5-amino-1-(5-phospho-beta-D-ribosyl)imidazole-4-carboxamide = 5-formamido-1-(5-phospho-D-ribosyl)imidazole-4-carboxamide + (6S)-5,6,7,8-tetrahydrofolate [RHEA:22192]

Sub-pathway: N(1)-(5-phospho-D-ribosyl)glycinamide from 5-phospho-alpha-D-ribose 1-diphosphate
Step 1 of 2: amidophosphoribosyltransferase (EC 2.4.2.14). Genes: purF (PT85_02800, A0A0B3BZI9)
  5-phospho-beta-D-ribosylamine + L-glutamate + diphosphate = 5-phospho-alpha-D-ribose 1-diphosphate + L-glutamine + H2O [RHEA:14905]
Step 2 of 2: phosphoribosylamine--glycine ligase (EC 6.3.4.13). Genes: purD (PT85_09850, A0A0B3BJ44)
  5-phospho-beta-D-ribosylamine + glycine + ATP = N(1)-(5-phospho-beta-D-ribosyl)glycinamide + ADP + phosphate + H(+) [RHEA:17453]

Sub-pathway: N(2)-formyl-N(1)-(5-phospho-D-ribosyl)glycinamide from N(1)-(5-phospho-D-ribosyl)glycinamide (10-formyl THF route)
Step 1 of 1: phosphoribosylglycinamide formyltransferase 1 (EC 2.1.2.2). Genes: purN (PT85_06020, A0A0B3C262)
  N(1)-(5-phospho-beta-D-ribosyl)glycinamide + (6R)-10-formyltetrahydrofolate = N(2)-formyl-N(1)-(5-phospho-beta-D-ribosyl)glycinamide + (6S)-5,6,7,8-tetrahydrofolate + H(+) [RHEA:15053]

Sub-pathway: N(2)-formyl-N(1)-(5-phospho-D-ribosyl)glycinamide from N(1)-(5-phospho-D-ribosyl)glycinamide (formate route)
Step 1 of 1: phosphoribosylglycinamide formyltransferase 2 (EC 6.3.1.21). Genes: purT (PT85_05375, A0A0B3BWR3)
  N(1)-(5-phospho-beta-D-ribosyl)glycinamide + formate + ATP = N(2)-formyl-N(1)-(5-phospho-beta-D-ribosyl)glycinamide + ADP + phosphate + H(+) [RHEA:24829]

Sub-pathway: 5-amino-1-(5-phospho-D-ribosyl)imidazole from N(2)-formyl-N(1)-(5-phospho-D-ribosyl)glycinamide
Step 1 of 2: phosphoribosylformylglycinamidine synthase (EC 6.3.5.3). Genes: purL (PT85_05345, A0A0B3BSA7)
  N(2)-formyl-N(1)-(5-phospho-beta-D-ribosyl)glycinamide + L-glutamine + ATP + H2O = 2-formamido-N(1)-(5-O-phospho-beta-D-ribosyl)acetamidine + L-glutamate + ADP + phosphate + H(+) [RHEA:17129]
Step 2 of 2: phosphoribosylformylglycinamidine cyclo-ligase (EC 6.3.3.1). Genes: purM (PT85_06025, A0A0B3BMA7)
  2-formamido-N(1)-(5-O-phospho-beta-D-ribosyl)acetamidine + ATP = 5-amino-1-(5-phospho-beta-D-ribosyl)imidazole + ADP + phosphate + H(+) [RHEA:23032]

Sub-pathway: 5-amino-1-(5-phospho-D-ribosyl)imidazole-4-carboxylate from 5-amino-1-(5-phospho-D-ribosyl)imidazole (N5-CAIR route)
Step 1 of 2: 5-(carboxyamino)imidazole ribonucleotide synthase (EC 6.3.4.18). Genes: purK (PT85_11465, A0A0B3BUR2)
  5-amino-1-(5-phospho-beta-D-ribosyl)imidazole + hydrogencarbonate + ATP = 5-carboxyamino-1-(5-phospho-D-ribosyl)imidazole + ADP + phosphate + 2 H(+) [RHEA:19317]
Step 2 of 2: 5-(carboxyamino)imidazole ribonucleotide mutase (EC 5.4.99.18). Genes: purE (PT85_11470, A0A0B2D3R5)
  5-carboxyamino-1-(5-phospho-D-ribosyl)imidazole + H(+) = 5-amino-1-(5-phospho-D-ribosyl)imidazole-4-carboxylate [RHEA:13193]

Sub-pathway: 5-amino-1-(5-phospho-D-ribosyl)imidazole-4-carboxamide from 5-amino-1-(5-phospho-D-ribosyl)imidazole-4-carboxylate
Step 1 of 2: phosphoribosylaminoimidazolesuccinocarboxamide synthase (EC 6.3.2.6). Genes: purC (PT85_05670, A0A0B3BY40)
  5-amino-1-(5-phospho-D-ribosyl)imidazole-4-carboxylate + L-aspartate + ATP = (2S)-2-[5-amino-1-(5-phospho-beta-D-ribosyl)imidazole-4-carboxamido]succinate + ADP + phosphate + 2 H(+) [RHEA:22628]
Step 2 of 2: adenylosuccinate lyase (EC 4.3.2.2). Genes: PT85_16395 (A0A0B3BSN8)
  (2S)-2-[5-amino-1-(5-phospho-beta-D-ribosyl)imidazole-4-carboxamido]succinate = 5-amino-1-(5-phospho-beta-D-ribosyl)imidazole-4-carboxamide + fumarate [RHEA:23920]
  N(6)-(1,2-dicarboxyethyl)-AMP = fumarate + AMP [RHEA:16853]

Sub-pathway: formate from 10-formyl-5,6,7,8-tetrahydrofolate
Step 1 of 1: formyltetrahydrofolate deformylase (EC 3.5.1.10). Genes: purU (PT85_03815, A0A0B3C100)
  (6R)-10-formyltetrahydrofolate + H2O = (6S)-5,6,7,8-tetrahydrofolate + formate + H(+) [RHEA:19833]
